Nitrotoluene degradation - Paraburkholderia sprentiae
KEGG pathway pspw00633
Organism: Paraburkholderia sprentiae (Prokaryotes > Bacteria > Betaproteobacteria > Paraburkholderia)
Genes are placed on KEGG's reference pathway by orthology. The organism may not use every step.
Class: Metabolism > Xenobiotics biodegradation and metabolism

Reactions:
  Trinitrotoluene => 4-Hydroxylamino-2,6-dinitrotoluene. Trinitrotoluene + 2 NADPH + 2 H+ <=> 4-Hydroxylamino-2,6-dinitrotoluene + 2 NADP+ + H2O (R08014, EC 1.-.-.-). Catalysed by N-ethylmaleimide reductase: BJG93_16795.
  Trinitrotoluene => 4-Hydroxylamino-2,6-dinitrotoluene. Trinitrotoluene + 2 NADH + 2 H+ <=> 4-Hydroxylamino-2,6-dinitrotoluene + 2 NAD+ + H2O (R08017, EC 1.-.-.-). Catalysed by N-ethylmaleimide reductase: BJG93_16795.
  Trinitrotoluene => 2-Hydroxylamino-4,6-dinitrotoluene. Trinitrotoluene + 2 NADH + 2 H+ <=> 2-Hydroxylamino-4,6-dinitrotoluene + 2 NAD+ + H2O (R08042, EC 1.-.-.-). Catalysed by N-ethylmaleimide reductase: BJG93_16795.
  2,4-Dinitrotoluene => 4-Methyl-5-nitrocatechol. 2,4-Dinitrotoluene + NADH + Oxygen + H+ <=> 4-Methyl-5-nitrocatechol + NAD+ + Nitrite (R09233, EC 1.14.12.24). Catalysed by naphthalene 1,2-dioxygenase ferredoxin component: BJG93_04745.
